Pathway: Carotenoid biosynthesis - Rhodanobacter denitrificans
KEGG pathway rhd00906
Organism: Rhodanobacter denitrificans (Prokaryotes > Bacteria > other Gammaproteobacteria > Rhodanobacter)
The steps and any description are KEGG's general ones. This genome's genes are matched to them by orthology.
Class: Metabolism > Metabolism of terpenoids and polyketides

Reactions
* Geranylgeranyl diphosphate => Prephytoene diphosphate. 2 Geranylgeranyl diphosphate <=> Diphosphate + Prephytoene diphosphate (R02065, EC 2.5.1.32). Catalysed by 15-cis-phytoene synthase: R2APBS1_1195.
* Prephytoene diphosphate => 15-cis-Phytoene. Prephytoene diphosphate <=> Diphosphate + 15-cis-Phytoene (R04218, EC 2.5.1.32). Catalysed by 15-cis-phytoene synthase: R2APBS1_1195.
* Prephytoene diphosphate => 15-cis-Phytoene. Prephytoene diphosphate <=> all-trans-Phytoene + Diphosphate (R07270, EC 2.5.1.32). Catalysed by 15-cis-phytoene synthase: R2APBS1_1195.
